L-tryptophan degradation via kynurenine pathway in Cytobacillus depressus

Class: Amino-acid degradation. Proteins placed by automatic annotation (unreviewed entries).

Sub-pathway: L-kynurenine from L-tryptophan
Step 1 of 2: tryptophan 2,3-dioxygenase (EC 1.13.11.11). Genes: kynA (F7731_05380, A0A6L3VCI4)
  L-tryptophan + O2 = N-formyl-L-kynurenine [RHEA:24536]
Step 2 of 2: arylformamidase (EC 3.5.1.9). Genes: kynB (F7731_05385, A0A6L3V6J2)
  N-formyl-L-kynurenine + H2O = L-kynurenine + formate + H(+) [RHEA:13009]
